5,6,7,8-tetrahydromethanopterin biosynthesis in Halogranum gelatinilyticum

Class: Cofactor biosynthesis. Proteins placed by automatic annotation (unreviewed entries).

Member: GTP cyclohydrolase IV (EC 3.5.4.39). Genes: mptA (SAMN04487949_1858, A0A1G9TPW2)
  GTP + H2O = 7,8-dihydroneopterin 2',3'-cyclic phosphate + formate + diphosphate + H(+) [RHEA:25860]
Member: beta-ribofuranosylphenol 5'-phosphate synthase (EC 2.4.2.54). Genes: SAMN04487949_2091 (A0A1G9U8Y3)
  5-phospho-alpha-D-ribose 1-diphosphate + 4-hydroxybenzoate + H(+) = 4-(beta-D-ribofuranosyl)phenol 5'-phosphate + CO2 + diphosphate [RHEA:48556]
